Isoleucine biosynthesis from threonine

Organism: Quercus suber
Source: Plant Reactome R-QSU-1119460; GO: L-isoleucine biosynthetic process (GO:1901705)

Inferred computationally, by protein orthology, from the curated rice pathway; names of forms and residue numbers follow that pathway's proteins.

Part of: Amino acid biosynthesis

Steps in order:

1. threonine ammonia-lyase
Equation: L-Thr → 2OBUTA + NH3
Location: cytosol
Catalyst: Homologues of cysteine synthase (LOC_OS03G50510.1), threonine deaminase activity (EC 4.3.1.19)
Where:
  L-Thr = L-threonine zwitterion
  2OBUTA = 2-oxobutanoate
  Homologues of cysteine synthase (LOC_OS03G50510.1) = any of gene-CFP56_29163, gene-CFP56_65667
Next: step 2

2. acetolactate synthase
Equation: 2OBUTA + PYR → 2-aceto-2-hydroxy-butyrate + CO2
Location: cytosol
Catalyst: acetolactate synthase, acetolactate synthase activity (EC 2.2.1.6)
Where:
  PYR = pyruvate
  2-aceto-2-hydroxy-butyrate = (S)-2-acetyl-2-hydroxybutanoic acid
  acetolactate synthase = any of Homologues of ACT domain containing protein (LOC_OS11G14950.1), Homologues of ACT domain containing protein (LOC_OS02G39570.1), gene-CFP56_59953, gene-CFP56_06598
  Homologues of ACT domain containing protein (LOC_OS11G14950.1) = any of gene-CFP56_45566, gene-CFP56_05280
  Homologues of ACT domain containing protein (LOC_OS02G39570.1) = any of gene-CFP56_45566, gene-CFP56_36614
Next: step 3

3. ketol-acid reductoisomerase
Equation: 2-aceto-2-hydroxy-butyrate + NADPH + H+ → 2,3-dihydroxy-3-methylvalerate + NADP+
Location: cytosol
Catalyst: gene-CFP56_08481, ketol-acid reductoisomerase activity (EC 1.1.1.86)
Where:
  2,3-dihydroxy-3-methylvalerate = (2R,3R)-2,3-dihydroxy-3-methylpentanoic acid
Next: step 4

4. dihydroxy-acid dehydratase
Equation: 2,3-dihydroxy-3-methylvalerate → 2-keto-3-methyl-valerate + H2O
Location: cytosol
Catalyst: Homologues of dihydroxy-acid dehydratase (LOC_OS08G44530.1), dihydroxy-acid dehydratase activity (EC 4.2.1.9)
Where:
  2-keto-3-methyl-valerate = (S)-3-methyl-2-oxovaleric acid
  Homologues of dihydroxy-acid dehydratase (LOC_OS08G44530.1) = any of gene-CFP56_55716, gene-CFP56_28005
Next: step 5

5. branched-chain amino acid aminotransferase
Equation: 2-keto-3-methyl-valerate + L-Glu → L-Ile + 2OG
Location: cytosol
Catalyst: Homologues of cytokinin-O-glucosyltransferase 2 (LOC_OS04G25800.1), branched-chain-amino-acid:2-oxoglutarate transaminase activity (EC 2.6.1.42)
Where:
  L-Glu = L-glutamate(1-)
  L-Ile = L-isoleucine zwitterion
  2OG = 2-oxoglutarate(2-)
  Homologues of cytokinin-O-glucosyltransferase 2 (LOC_OS04G25800.1) = any of gene-CFP56_22906, gene-CFP56_20099

Members (12): gene-CFP56_05280, gene-CFP56_06598, gene-CFP56_08481, gene-CFP56_20099, gene-CFP56_22906, gene-CFP56_28005, gene-CFP56_29163, gene-CFP56_36614, gene-CFP56_45566, gene-CFP56_55716, gene-CFP56_59953, gene-CFP56_65667